# Lipid metabolism > sphingolipid biosynthesis > sphingosine transfer protein

Organism: Zoysia japonica ssp. nagirizaki
Source: MapMan bin assignment (PLAZA 5.0)

Genes assigned to this bin (4):
- Zjn_sc00013.1.g01890.1.sm.mkhc
- Zjn_sc00013.1.g06270.1.am.mkhc
- Zjn_sc00014.1.g01810.1.sm.mkhc
- Zjn_sc00014.1.g06610.1.sm.mk

Identifier: 5.4.7
Parent bin: Lipid metabolism > sphingolipid biosynthesis
